Peroxisome - Microbacterium protaetiae
KEGG pathway mprt04146
Organism: Microbacterium protaetiae (Prokaryotes > Bacteria > Actinomycetota > Microbacterium)
Genes are placed on KEGG's reference pathway by orthology. The organism may not use every step.
Class: Cellular Processes > Transport and catabolism

Peroxisomes are essential organelles that play a key role in redox signalling and lipid homeostasis. They contribute to many crucial metabolic processes such as fatty acid oxidation, biosynthesis of ether lipids and free radical detoxification. The biogenesis of peroxisomes starts with the early peroxins PEX3, PEX16 and PEX19 and proceeds via several steps. The import of membrane proteins into peroxisomes needs PEX19 for recognition, targeting and insertion via docking at PEX3. Matrix proteins in the cytosol are recognized by peroxisomal targeting signals (PTS) and transported to the docking complex at the peroxisomal membrane. Peroxisomes' deficiencies lead to severe and often fatal inherited peroxisomal disorders (PD). PDs are usually classified in two groups. The first group is disorders of peroxisome biogenesis which include Zellweger syndrome, and the second group is single peroxisomal enzyme deficiencies.

Genes:
* ET475_07850: acyl-CoA dehydrogenase [K00232; EC 1.3.3.6]
* ET475_16925: long-chain fatty acid--CoA ligase [K01897; EC 6.2.1.3]
* ET475_17605: long-chain fatty acid--CoA ligase [K01897; EC 6.2.1.3]
* ET475_14270: NAD(+) diphosphatase [K03426; EC 3.6.1.22]
* mvk (ET475_11170): mevalonate kinase [K00869; EC 2.7.1.36]
* ET475_02320: NADP-dependent isocitrate dehydrogenase [K00031; EC 1.1.1.42]
* ET475_14545: hydroxymethylglutaryl-CoA lyase [K01640; EC 4.1.3.4]
* ET475_17280: superoxide dismutase [K04564; EC 1.15.1.1]
